A KEGG organism pathway
Organism: Manis javanica (Malayan pangolin) (Eukaryotes > Animals > Mammals > Pholidota)
Derived from the reference map by orthology, which does not show that the pathway is active here.

## Interactions and regulation (reference wiring, genes placed by orthology)
- Key: -> activation, -| inhibition, => induced expression, =| repressed expression, --- binding, -+- dissociation, ..> indirect effect, -/- lost interaction, ... state change.
- DCHS1/DCHS2 --- FAT4
- CSNK1E -> FAT4 (phosphorylation)
- LIX1L -> FAT4
- LLGL2/LLGL1 -| PRKCI
- PRKCI -> RASSF2 (indirect effect)
- RASSF2 -| STK3
- STK3 -> LATS2/LATS1; MOB1B/MOB1A (phosphorylation)
- LATS2/LATS1 -| YAP1 (phosphorylation)
- ACTB/ACTG1 -| LATS2/LATS1 (indirect effect)
- RERE --- FAT4
- TP63 -> STK3
- MAPK8/MAPK10/MAPK9 -| LATS2/LATS1 (indirect effect)
- NF2 --- WWC1
- NF2 -> SAV1
- WWC1 -> SAV1
- the complex of YAP1 + TEAD2/TEAD3/TEAD1 => CCNE1/CCNE2; MYC; WWC1; CRB2; WNT1
- CRB2 --- CRB2
- LIMD1/AJUBA/WTIP -| SAV1; LATS2/LATS1
- LLGL2/LLGL1 -| YAP1 (indirect effect)
- the complex of TSHZ2/TSHZ3/TSHZ1 + YAP1 => MYC

## Genes
- WNT1 (108383443): proto-oncogene Wnt-1 [K03209]
- PPP2R1A (108405702): serine/threonine-protein phosphatase 2A 65 kDa regulatory subunit A alpha isoform isoform X2 [K03456]
- PARD3 (108395188): partitioning defective 3 homolog isoform X8 [K04237]
- PPP2R2B (108386659): serine/threonine-protein phosphatase 2A 55 kDa regulatory subunit B beta isoform isoform X1 [K04354]
- PPP2R2D (108388016): serine/threonine-protein phosphatase 2A 55 kDa regulatory subunit B delta isoform isoform X1 [K04354]
- PPP2R2A (108393544): serine/threonine-protein phosphatase 2A 55 kDa regulatory subunit B alpha isoform isoform X3 [K04354]
- PPP2R2C (108409759): protein phosphatase 2, regulatory subunit B, gamma isoform X1 [K04354]
- MYC (108399996): myc proto-oncogene protein [K04377]
- PPP2CB (108405988): serine/threonine-protein phosphatase 2A catalytic subunit beta isoform [K04382; EC 3.1.3.16]
- PPP2CA (108406080): serine/threonine-protein phosphatase 2A catalytic subunit alpha isoform [K04382; EC 3.1.3.16]
- 118972014: serine/threonine-protein phosphatase 2A catalytic subunit alpha isoform-like [K04382; EC 3.1.3.16]
- STK3 (108401845): serine/threonine-protein kinase 3 isoform X1 [K04412]
- MAPK8 (108384893): mitogen-activated protein kinase 8 isoform X1 [K04440; EC 2.7.11.24]
- MAPK10 (108385635): mitogen-activated protein kinase 10 isoform X4 [K04440; EC 2.7.11.24]
- MAPK9 (108396943): mitogen-activated protein kinase 9 isoform X1 [K04440; EC 2.7.11.24]
- SMAD1 (108385096): mothers against decapentaplegic homolog 1 [K04676]
- RERE (108387212): arginine-glutamic acid dipeptide repeats protein [K05628]
- ACTB (108399416): actin, cytoplasmic 1 [K05692]
- ACTG1 (108409874): actin, cytoplasmic 2 [K05692]
- PRKCI (108393654): protein kinase C iota type isoform X1 [K06069; EC 2.7.11.13]
- PALS1 (108401154): protein PALS1 isoform X1 [K06091]
- PARD6B (108387488): partitioning defective 6 homolog beta [K06093]
- PARD6G (108395882): partitioning defective 6 homolog gamma [K06093]
- 118969461: partitioning defective 6 homolog beta-like [K06093]
- 118969605: partitioning defective 6 homolog beta-like [K06093]
- PARD6A (118973716): partitioning defective 6 homolog alpha isoform X1 [K06093]
- LLGL2 (108400652): LLGL scribble cell polarity complex component 2 isoform X1 [K06094]
- LLGL1 (108401070): lethal(2) giant larvae protein homolog 1 isoform X9 [K06094]
- MPDZ (108408687): multiple PDZ domain protein isoform X1 [K06095]
- CCNE1 (108385232): G1/S-specific cyclin-E1 isoform X1 [K06626]
- CCNE2 (108396147): G1/S-specific cyclin-E2 [K06626]
- YWHAE (108394547): 14-3-3 protein epsilon isoform X1 [K06630]
- MOB1B (108394230): MOB kinase activator 1 [K06685]
- MOB1A (108402266): MOB kinase activator 1 [K06685]
- LATS2 (108399909): serine/threonine-protein kinase LATS2 [K08791; EC 2.7.11.1]
- LATS1 (108405217): serine/threonine-protein kinase LATS1 [K08791; EC 2.7.11.1]
- CSNK1E (108399336): casein kinase I isoform X1 [K08960; EC 2.7.11.1]
- TSHZ2 (108383811): teashirt [K09236]
- TSHZ3 (108390645): teashirt [K09236]
- TSHZ1 (108396090): teashirt [K09236]
- TEAD2 (108400308): transcriptional enhancer factor [K09448]
- TEAD3 (108402309): transcriptional enhancer factor [K09448]
- TEAD1 (108407631): transcriptional enhancer factor [K09448]
- RASSF2 (108399244): Ras association domain-containing protein 2/4 [K09851]
- TP63 (108392317): tumor protein p63 [K10149]
- DLG1 (108408003): disks large homolog 1 isoform X3 [K12076]
- SCRIB (108391640): protein scribble [K16175]
- YWHAZ (108390866): 14-3-3 protein zeta/delta [K16197]
- YWHAB (108398257): 14-3-3 protein beta/alpha [K16197]
- YWHAQ (108398654): 14-3-3 protein theta [K16197]
- DCHS1 (108384235): protocadherin-16/23 [K16507]
- DCHS2 (108391086): protocadherin-16/23 [K16507]
- FAT4 (108385864): protocadherin Fat 4 [K16669]
- LIX1L (108400391): LIX1-like protein [K16673]
- ZDHHC14 (108395078): palmitoyltransferase ZDHHC14 isoform X1 [K16675; EC 2.3.1.225]
- ZDHHC18 (108397836): palmitoyltransferase ZDHHC18 isoform X4 [K16675; EC 2.3.1.225]
- LPP (108392320): lipoma-prefererred partner [K16676]
- CRB2 (108406938): protein crumbs [K16681]
- LIMD1 (108390566): LIM domain-containing protein 1 isoform X1 [K16682]
- AJUBA (108400015): LIM domain-containing protein ajuba isoform X1 [K16682]
- WTIP (108404678): LIM domain-containing protein [K16682]
- NF2 (108389064): merlin isoform X1 [K16684]
- WWC1 (108390967): protein KIBRA [K16685]
- SAV1 (108402320): scaffold protein salvador [K16686]
- YAP1 (108409418): transcriptional coactivator YAP1 [K16687]
- DLG5 (108391381): discs large protein 5 [K24050]

The pathway described above: Hippo signaling pathway - fly - Manis javanica (Malayan pangolin)
KEGG pathway mjv04391
Class: Environmental Information Processing > Signal transduction

Hippo signaling is an evolutionarily conserved signaling pathway that controls organ size during development from flies to humans. The core of the drosophila pathway is a kinase cascade consisting of four proteins including Hippo, Salvador, Warts and Mats. Upon activation by stimuli such as high cell density in cell culture, the Hippo pathway kinase cascade phosphorylates and inhibits the transcriptional co-activator Yorkie, thereby promoting cell apoptosis and restricting organ size overgrowth. When the Hippo pathway is inactivated, Yorkie translocates into the nucleus to bind to transcriptional factors to promote cell growth and proliferation.
